One subsystem of EMBL GEMs Microbulbifer mangrovi DD 13, a genome-scale metabolic model of Microbulbifer mangrovi DD 13: 4 reactions and 3 genes.
The model file names no subsystems; reactions are grouped by the subsystem or pathway that their identifiers have in BiGG, VMH, KEGG or MetaCyc, so a group may be only a fragment of its pathway.

1. Glycine C acetyltransferase  irreversible, EC 2.3.1.37
   L-2-Amino-3-oxobutanoate + Coenzyme A -> Acetyl-CoA + Glycine  (cytosol)
   Genes: WP_078082694.1

2. HSDx, EC 1.1.1.3
   L-Homoserine + Nicotinamide adenine dinucleotide <-> L-Aspartate 4-semialdehyde + H+ + Nicotinamide adenine dinucleotide - reduced  (cytosol)
   Genes: WP_078084835.1

3. L-allo-Threonine Aldolase, EC 4.1.2.5
   L-Allo-threonine -> Acetaldehyde + Glycine  (cytosol)
   Genes: WP_078083389.1

4. Threonine aldolase, EC 4.1.2.5
   L-Threonine -> Acetaldehyde + Glycine  (cytosol)
   Genes: WP_078083389.1

Genes: WP_078082694.1, WP_078084835.1, WP_078083389.1

Subsystem: Glycine, serine, alanine, and threonine metabolism